stachyose degradation

Organism: Zea mays
Source: CornCyc table of 20230103 (computationally predicted pathway/genome database)

Steps:
1. stachyose + H2O => raffinose + α-D-galactopyranose (EC 3.2.1.22; RXN-11501)
   enzyme: alkaline α- galactosidase, encoded by Zm00001eb033870, Zm00001eb033880, Zm00001eb033890
2. raffinose + H2O => α-D-galactopyranose + sucrose (EC 3.2.1; RXN-11502)
   no enzyme is linked to this step in the database
3. α-D-galactopyranose + ATP => H+ + α-D-galactose 1-phosphate + ADP (EC 2.7.1.6; GALACTOKIN-RXN)
   enzyme: galactokinase, encoded by Zm00001eb063430
   follows step 4
4. H+ + α-D-galactose 1-phosphate + UTP => UDP-α-D-galactose + diphosphate (EC 2.7.7.10, 2.7.7.64; UTPHEXPURIDYLYLTRANS-RXN)
   enzyme: UDP-galactose pyrophosphorylase, encoded by Zm00001eb301000, Zm00001eb272890, Zm00001eb226930
   enzyme: UTP--hexose-1-phosphate uridylyltransferase, encoded by Zm00001eb237030, Zm00001eb215830
   follows step 5
5. UDP-α-D-galactose <=> UDP-α-D-glucose (EC 5.1.3.2; UDPGLUCEPIM-RXN)
   enzyme: UDP-glucose 4-epimerase, encoded by Zm00001eb016850, Zm00001eb042670, Zm00001eb098110, Zm00001eb309880, Zm00001eb319250
6. UDP-α-D-glucose + α-D-galactose 1-phosphate => UDP-α-D-galactose + α-D-glucopyranose 1-phosphate (EC 2.7.7.12; GALACTURIDYLYLTRANS-RXN)
   no enzyme is linked to this step in the database
   follows step 3
7. α-D-glucopyranose 1-phosphate + UTP + H+ <=> UDP-α-D-glucose + diphosphate (EC 2.7.7.64, 2.7.7.9; GLUC1PURIDYLTRANS-RXN)
   enzyme: UTP—glucose-1-phosphate uridylyltransferase, encoded by Zm00001eb104400, Zm00001eb141640, Zm00001eb168650, Zm00001eb185890, Zm00001eb230070, Zm00001eb301980, Zm00001eb320800, Zm00001eb351780, Zm00001eb354740, Zm00001eb272890, Zm00001eb226930
   enzyme: UTP-monosaccharide-1-phosphate uridylyltransferase, encoded by Zm00001eb237030, Zm00001eb215830
   follows step 5, 3

Genes (23): Zm00001eb033870, Zm00001eb033880, Zm00001eb033890, Zm00001eb063430, Zm00001eb301000, Zm00001eb272890, Zm00001eb237030, Zm00001eb226930, Zm00001eb215830, Zm00001eb016850, Zm00001eb042670, Zm00001eb098110, Zm00001eb309880, Zm00001eb319250, Zm00001eb104400, Zm00001eb141640, Zm00001eb168650, Zm00001eb185890, Zm00001eb230070, Zm00001eb301980, Zm00001eb320800, Zm00001eb351780, Zm00001eb354740

Identifier: PWY-6527
Pathway class: Sugar Degradation
Evidence in the reference record: computational

Summary (from the reference record of this pathway):
Translocation of raffinose and stachyose is pronounced in members of the Cucurbitaceae family. One of the photosynthetic products in Cucurbitaceae is translocated as raffinose and stachyose [PMID 12943544]. Galactose metabolism in fruits is poorly understood as compared to sucrose metabolism, Cucurbitaceae plants are excellent models to elucidate the various pathways of galactose metabolism, particularly those involved in fruit ripening [PMID 16829585]. This pathway describes the degradation of stachyose and raffinose and recruitment of α-D-galactose into the fruit sink where a series of enzymes phosphorylate them. Free galactose is not present in the sink tissues. The raffinose and stachyose oligosaccharides are first subjected to α-galactosidase activity, which release free galactose into the sink tissue. The pathway begins by the hydrolytic removal of α-D-galactose and is translocated into the fruit sink [PMID 16662141].
